Coenzyme A biosynthesis in Shewanella algae

Class: Cofactor biosynthesis. Proteins placed by automatic annotation (unreviewed entries).

Sub-pathway: CoA from (R)-pantothenate
Step 1 of 5: pantothenate kinase (EC 2.7.1.33). Genes: coaA (NCTC10738_01902, A0A2T3GW94)
  (R)-pantothenate + ATP = (R)-4'-phosphopantothenate + ADP + H(+) [RHEA:16373]
Step 3 of 5: phosphopantothenoylcysteine decarboxylase (EC 4.1.1.36); phosphopantothenate--cysteine ligase (CTP) (EC 6.3.2.5). Genes: coaBC (NCTC10738_01254, A0A379Z8M9)
  N-[(R)-4-phosphopantothenoyl]-L-cysteine + H(+) = (R)-4'-phosphopantetheine + CO2 [RHEA:16793]
  (R)-4'-phosphopantothenate + L-cysteine + CTP = N-[(R)-4-phosphopantothenoyl]-L-cysteine + CMP + diphosphate + H(+) [RHEA:19397]
Step 4 of 5: pantetheine-phosphate adenylyltransferase (EC 2.7.7.3). Genes: coaD (NCTC10738_01605, A0A379ZGJ7)
  (R)-4'-phosphopantetheine + ATP + H(+) = 3'-dephospho-CoA + diphosphate [RHEA:19801]
Step 5 of 5: dephospho-CoA kinase (EC 2.7.1.24). Genes: coaE (NCTC10738_01195, A0A379Z806)
  3'-dephospho-CoA + ATP = ADP + CoA + H(+) [RHEA:18245]
